4 hydroxyphenylacetate catabolism in Mesorhizobium plurifarium
Subsystem of EMBL GEMs Mesorhizobium plurifarium, a genome-scale metabolic model of Mesorhizobium plurifarium. It holds 8 reactions and 12 genes.
The model file names no subsystems; reactions are grouped by the subsystem or pathway that their identifiers have in BiGG, VMH, KEGG or MetaCyc, so a group may be only a fragment of its pathway.

1. 4 hydroxyphenylacetate 3 monooxygenase FADH2, EC 1.14.14.9
   Flavin adenine dinucleotide reduced + O2 + 4-Hydroxyphenylacetate => Flavin adenine dinucleotide oxidized + H2O + 3-4-Dihydroxyphenylacetate  (cytosol)
   Genes: MPLDJ20_RS01160 [WP_040980263_1] or MPLDJ20_RS07100 [WP_040982573_1]

2. 3 4 dihydroxyphenylacetate 2 3 dioxygenase, EC 1.13.11.15
   O2 + 3-4-Dihydroxyphenylacetate => H+ + 2-Hydroxy-5-carboxymethylmuconate-Semialdehyde  (cytosol)

3. 4 carboxy 2 hydroxymuconate 6 semialdehyde dehydrogenase, EC 1.2.1.60
   H2O + Nicotinamide adenine dinucleotide + 2-Hydroxy-5-carboxymethylmuconate-Semialdehyde => 2 H+ + Nicotinamide adenine dinucleotide - reduced + 5-Carboxymethyl-2-hydroxymuconate  (cytosol)
   Genes: MPLDJ20_RS01140 [WP_040980176_1]

4. 5 carboxymethyl 2 hydroxymuconate delta isomerase, EC 5.3.3.10
   5-Carboxymethyl-2-hydroxymuconate => 5-Carboxy-2-oxohept-3-enedioate  (cytosol)
   Genes: MPLDJ20_RS01145 [WP_040980178_1]

5. 5 carboxy 2 oxohept 3 enedioate decarboxylation
   H+ + 5-Carboxy-2-oxohept-3-enedioate => CO2 + 2-Hydroxyhepta-2-4-dienedioate  (cytosol)
   Genes: MPLDJ20_RS14930 [WP_040985520_1] or MPLDJ20_RS20160 [WP_040987115_1] or MPLDJ20_RS30510 [WP_040990649_1]

6. 2hh24dd hydratase
   H2O + 2-Hydroxyhepta-2-4-dienedioate => 4-Hydroxy-2-ketopimelate  (cytosol)
   Genes: MPLDJ20_RS11415 [WP_040984040_1] or MPLDJ20_RS15005 [WP_040986144_1]

7. 4h2kpi Lyase, EC 4.1.2.52
   4-Hydroxy-2-ketopimelate => Pyruvate + Succinic semialdehyde  (cytosol)
   Genes: MPLDJ20_RS11420 [WP_040984042_1] or MPLDJ20_RS15000 [WP_040985539_1]

8. 4 hydroxyphenylacetate 3 monooxygenase nadh, EC 1.14.14.9
   H+ + Nicotinamide adenine dinucleotide - reduced + O2 + 4-Hydroxyphenylacetate => H2O + Nicotinamide adenine dinucleotide + 3-4-Dihydroxyphenylacetate  (cytosol)
   Genes: MPLDJ20_RS01160 [WP_040980263_1] or MPLDJ20_RS03735 [WP_040982321_1] or MPLDJ20_RS07100 [WP_040982573_1] or (MPLDJ20_RS01160 [WP_040980263_1] and MPLDJ20_RS03735 [WP_040982321_1])